MapMan bin: RNA biosynthesis > transcriptional regulation > transcription factor (C2H2-ZF)
Species: Malus domestica
Database: MapMan bin assignment (PLAZA 5.0)
Identifier: 15.5.15
Parent bin: RNA biosynthesis > transcriptional regulation

Genes assigned to this bin (143):
MD11G1079200, MD12G1148100, MD12G1054000, MD00G1113500, MD07G1203300, MD05G1179400, MD00G1108900, MD08G1013600, MD09G1018200, MD04G1085800, MD13G1045800, MD03G1214000, MD03G1099300, MD06G1153500, MD09G1062700, MD13G1015000, MD07G1273500, MD13G1039200, MD07G1008700, MD07G1113900, MD04G1104100, MD01G1123300, MD05G1098300, MD11G1046000, MD08G1086500,
MD06G1057700, MD04G1119600, MD16G1063100, MD16G1212300, MD13G1013100, MD17G1221300, MD03G1128200, MD13G1209600, MD15G1058000, MD15G1013200, MD03G1110900, MD13G1269700, MD12G1216800, MD09G1283800, MD13G1209400, MD16G1014800, MD11G1278800, MD05G1134500, MD06G1033300, MD05G1247000, MD02G1151700, MD03G1085800, MD06G1199800, MD05G1040600, MD16G1009600,
MD14G1163900, MD07G1045700, MD11G1229000, MD01G1182000, MD08G1033100, MD02G1180000, MD07G1114000, MD16G1040100, MD10G1139600, MD16G1047400, MD10G1169000, MD07G1166800, MD02G1211300, MD08G1095900, MD03G1024400, MD12G1066400, MD12G1260500, MD09G1192300, MD13G1086000, MD17G1262500, MD03G1114800, MD11G1133100, MD11G1163100, MD08G1169800, MD13G1064600,
MD10G1188100, MD15G1078800, MD10G1104100, MD01G1205100, MD03G1122300, MD05G1201300, MD01G1099800, MD09G1224100, MD15G1037200, MD06G1234600, MD14G1052700, MD02G1313400, MD13G1013000, MD07G1192900, MD07G1042100, MD08G1063600, MD11G1029500, MD01G1041900, MD03G1043000, MD15G1266200, MD09G1266200, MD04G1244600, MD14G1209000, MD16G1085400, MD11G1149000,
MD02G1214100, MD04G1100300, MD04G1089100, MD15G1071400, MD07G1252200, MD09G1005900, MD11G1113500, MD10G1046700, MD13G1016900, MD05G1201600, MD03G1142800, MD15G1290700, MD10G1227600, MD04G1134600, MD16G1275500, MD12G1136900, MD17G1186000, MD11G1124800, MD14G1241600, MD11G1113200, MD12G1107100, MD06G1157300, MD04G1187900, MD15G1078700, MD02G1277600,
MD08G1059200, MD15G1323400, MD16G1212200, MD03G1073300, MD12G1120300, MD04G1203000, MD15G1029700, MD15G1356300, MD00G1156100, MD10G1188200, MD04G1063600, MD16G1012300, MD03G1258200, MD14G1066100, MD03G1283900, MD03G1128800, MD06G1062500, MD01G1139000
